Organism: Hyaloperonospora arabidopsidis Emoy2. Proteins placed by automatic annotation (unreviewed entries).

Sub-pathway: selenocysteinyl-tRNA(Sec) from L-seryl-tRNA(Sec) (archaeal/eukaryal route)
Step 2 of 2: O-phospho-L-seryl-tRNA(Sec):L-selenocysteinyl-tRNA synthase (EC 2.9.1.2). Genes: HpaG807529 (M4BM92)
  O-phospho-L-seryl-tRNA(Sec) + selenophosphate + H2O = L-selenocysteinyl-tRNA(Sec) + 2 phosphate [RHEA:25041]

Pathway: selenocysteinyl-tRNA(Sec) biosynthesis (aminoacyl-trna biosynthesis) in Hyaloperonospora arabidopsidis Emoy2.
